# Vesicle trafficking > ER export trafficking > vesicle tethering > TRAPP-I tethering complex > component TRAPPC5/TRS31

Organism: Pisum sativum
Source: MapMan bin assignment (PLAZA 5.0)

Genes assigned to this bin (1):
- Psat5g127440

Identifier: 22.1.3.1.5
Parent bin: Vesicle trafficking > ER export trafficking > vesicle tethering > TRAPP-I tethering complex
